# beta-Alanine metabolism - Nitrososphaera viennensis
KEGG pathway nvn00410
Organism: Nitrososphaera viennensis (Prokaryotes > Archaea > Nitrososphaerota > Nitrososphaera)
Genes are placed on KEGG's reference pathway by orthology. The organism may not use every step.
Class: Metabolism > Metabolism of other amino acids

Reactions:
  beta-Alanine <=> 3-Oxopropanoate. beta-Alanine + 2-Oxoglutarate <=> 3-Oxopropanoate + L-Glutamate (R00908, EC 2.6.1.19). Catalysed by 4-aminobutyrate aminotransferase: argD2 (NVIE_002050).
  beta-Alanine => D-4'-Phosphopantothenate. ATP + (R)-4-Phosphopantoate + beta-Alanine <=> AMP + Diphosphate + D-4'-Phosphopantothenate (R09379, EC 6.3.2.36). Catalysed by 4-phosphopantoate---beta-alanine ligase: NVIE_011900.
  5,6-Dihydrouracil <=> 3-Ureidopropionate. 5,6-Dihydrouracil + H2O <=> 3-Ureidopropionate (R02269, EC 3.5.2.2). Catalysed by dihydropyrimidinase: NVIE_001640.
